AGORA2 Eubacterium hallii L2 7: genome-scale metabolic model of Eubacterium hallii L2 7 (version 2.01)
AGORA2 reconstructs the metabolism of human-associated microbes: drafts from KBase/ModelSEED refined with the DEMETER pipeline (Heinken et al. 2023, PMID 36658342).

The model has 1088 reactions, 1019 metabolites and 667 genes. Metabolites by compartment: cytosol 902, extracellular space 117.

Subsystems (reactions, genes):
- Glycerophospholipid metabolism: 170, 24
- Exchange/demand reaction: 127, 115
- Transport, extracellular: 123, 80
- Fatty acid synthesis: 103, 10
- Cell wall biosynthesis: 48, 23
- Vitamin B12 metabolism: 29, 20
- Nucleotide interconversion: 28, 24
- Valine, leucine, and isoleucine metabolism: 25, 18
- Glycolysis/gluconeogenesis: 24, 33
- Folate metabolism: 23, 15
- Pyruvate metabolism: 18, 37
- Peptide metabolism: 18, 4
- Arginine and proline metabolism: 15, 21
- Methionine and cysteine metabolism: 15, 22
- Pentose phosphate pathway: 15, 31
- NAD metabolism: 14, 11
- Terpenoid backbone biosynthesis: 14, 10
- Glycine, serine, alanine, and threonine metabolism: 12, 13
- CoA synthesis: 11, 11
- Purine synthesis: 11, 10
- Aminosugar metabolism: 11, 15
- Phenylalanine metabolism: 11, 15
- Pyrimidine synthesis: 11, 17
- Histidine metabolism: 11, 11
- Starch and sucrose metabolism: 10, 10
- Vitamin B2 metabolism: 10, 10
- Pyrimidine catabolism: 10, 6
- Fructose and mannose metabolism: 10, 8
- Propanoate metabolism: 9, 18
- Lysine metabolism: 9, 7
- Tryptophan metabolism: 9, 9
- Fatty acid oxidation: 9, 5
- Thiamine metabolism: 8, 13
- Reactions with no subsystem: 8, 14
- Vitamin B6 metabolism: 7, 7
- Urea cycle: 7, 10
- Alanine and aspartate metabolism: 7, 11
- Pentose and glucuronate interconversions: 7, 8
- Galactose metabolism: 7, 8
- Butanoate metabolism: 6, 3
- Glutamate metabolism: 6, 11
- Citric acid cycle: 5, 6
- Glyoxylate and dicarboxylate metabolism: 5, 10
- Nucleotide salvage pathway: 4, 3
- Sulfur metabolism: 4, 11
- Heme synthesis: 4, 4
- Cholesterol metabolism: 4, 3
- Plant polysaccharide degradation: 4, 0
- Unassigned: 4, 4
- Biotin metabolism: 3, 6
- Tyrosine metabolism: 3, 8
- Purine catabolism: 2, 3
- Beta-alanine metabolism: 2, 3
- Nucleotide sugar metabolism: 2, 4
- tRNA Charging: 2, 2
- Lipopolysaccharide biosynthesis: 2, 2
- Aminobenzoate degradation: 1, 1
- Glutathione metabolism: 1, 4
- Benzoate degradation: 1, 1
- Ascorbate and aldarate metabolism: 1, 2
- Tetrahydrobiopterin metabolism: 1, 1
- Squalene and cholesterol synthesis: 1, 1
- Taurine and hypotaurine metabolism: 1, 1
- Nitrogen metabolism: 1, 1
- Oxidative phosphorylation: 1, 1
- Carbon fixation in photosynthetic organisms: 1, 2
- Selenoamino acid metabolism: 1, 1
- ROS detoxification: 1, 5

Biomass reaction biomass108: 0.0079397 10-Formyltetrahydrofolate + 0.0079397 2-Demethylmenaquinone 8 + 0.0079397 5-Methyltetrahydrofolate + 0.0079397 acyl carrier protein + 0.0018061 Peptidoglycan polymer (n subunits) + 0.0079397 Adenosylcobalamin + 0.0018061 Anteisoheptadecanoyllipoteichoic acid (n=24), linked, unsubstituted + 0.0018061 Anteisoheptadecanoyllipoteichoic acid (n=24), linked, N-acetyl-D-glucosamine + 0.0018061 Anteisoheptadecanoyllipoteichoic acid (n=24), linked, D-alanine substituted + 0.0018061 Anteisoheptadecanoyllipoteichoic acid (n=24), linked, glucose substituted + 0.26756 L-alanine + 0.0079397 S-Adenosyl-L-methionine + 0.1934 L-arginine + 0.14833 L-asparagine + 0.14833 L-aspartate + 41.2914 ATP + 0.0079397 calcium(2+) + 0.0079397 Chloride + 0.0085871 cardiolipin (tetraoctadecanoyl, n-C18:0) + 0.0085871 cardiolipin (14-methyl-hexadecanoyl, anteiso-C17) + 0.0085871 cardiolipin (15-methyl-hexadecanoyl, iso-C17) + 0.0079397 Coenzyme A + 0.0079397 Co2+ + 0.026124 CTP + 0.0079397 Cu2+ + 0.056954 L-cysteine + 0.016611 dATP + 0.010265 dCTP + 0.010265 dGTP + DNA replication + 0.016611 dTTP + 0.0079397 Flavin adenine dinucleotide oxidized + 0.0079397 Fe2+ + 0.0079397 Fe3+ + 0.26101 L-glutamine + 0.26101 L-glutamate + 0.40933 Glycine + 0.0018061 glycerol teichoic acid (n=45), linked, unsubstituted + 0.0018061 glycerol teichoic acid (n=45), linked, D-ala substituted + 0.0018061 glycerol teichoic acid (n=45), linked, glucose substituted + 0.0079397 Reduced glutathione + 0.042403 GTP + 41.257 proton + 0.081948 L-histidine + 0.0018061 Isoheptadecanoyllipoteichoic acid (n=24), linked, unsubstituted + 0.0018061 Isoheptadecanoyllipoteichoic acid (n=24), linked, N-acetyl-D-glucosamine + 0.0018061 Isoheptadecanoyllipoteichoic acid (n=24), linked, D-alanine substituted + 0.0018061 Isoheptadecanoyllipoteichoic acid (n=24), linked, glucose substituted + 0.27043 L-isoleucine + 0.0079397 potassium + 0.34746 L-leucine + 0.3237 L-lysine + 0.1135 L-methionine + 0.0079397 magnesium + 0.0079397 Mn2+ + 0.0079397 Menaquinone 8 + 0.0079397 Nicotinamide adenine dinucleotide + 0.0079397 Nicotinamide adenine dinucleotide phosphate + 0.0085871 phosphatidylethanolamine (dioctadecanoyl, n-C18:0) + 0.0085871 Phosphatidylethanolamine (14-methyl-hexadecanoyl, anteiso-C17) + 0.0085871 Phosphatidylethanolamine (15-methyl-hexadecanoyl, iso-C17) + 0.0085871 Phosphatidylglycerol (dioctadecanoyl, n-C18:0) + 0.0085871 Phosphatidylglycerol (14-methyl-hexadecanoyl, anteiso-C17) + 0.0085871 Phosphatidylglycerol (15-methyl-hexadecanoyl, iso-C17) + 0.17619 L-phenylalanine + 0.0079397 Protoheme + 0.16103 L-proline + Protein biosynthesis + 0.0079397 Putrescine + 0.0079397 Pyridoxal 5-phosphate + 0.0079397 Ubiquinone-8 + 0.0079397 Riboflavin + RNA transcription + 0.21675 L-serine + 0.0079397 Siroheme + 0.0079397 sulfate + 0.0079397 Spermidine + 0.0018061 Stearoyllipoteichoic acid (n=24), linked, unsubstituted + 0.0018061 Stearoyllipoteichoic acid (n=24), linked, N-acetyl-D-glucosamine + 0.0018061 Stearoyllipoteichoic acid (n=24), linked, D-alanine substituted + 0.0018061 Stearoyllipoteichoic acid (n=24), linked, glucose substituted + 0.0018061 minor teichoic acid (acetylgalactosamine glucose phosphate, n=30) + 0.001806 teichuronic acid (GlcA + GalNac, 45 repeating unit) + 0.0079397 5,6,7,8-Tetrahydrofolate + 0.0079397 Thiamine diphosphate + 0.18684 L-threonine + 0.054496 L-tryptophan + 0.11104 L-tyrosine + 0.0018061 Undecaprenyl diphosphate + 0.001806 UDP-D-glucuronate + 0.028225 UTP + 0.30772 L-valine + 0.0079397 Zinc => 0.0072242 Peptidoglycan polymer (n-1 subunits) + 41.257 ADP + 0.0079397 apoprotein + Produced biomass + 0.0079397 Cobinamide + 0.0079397 5,6-Dimethylbenzimidazole + 45.354 Water + 41.2491 hydrogenphosphate + 0.1849 Diphosphate